Organism: Streptomyces thermolilacinus SPC6. Proteins placed by automatic annotation (unreviewed entries).

Member: galactokinase (EC 2.7.1.6). Genes: galK (J116_016860, A0A1D3E0P0)
  alpha-D-galactose + ATP = alpha-D-galactose 1-phosphate + ADP + H(+) [RHEA:13553]
Member: UDP-glucose--hexose-1-phosphate uridylyltransferase (EC 2.7.7.12). Genes: J116_016850 (A0A1D3DUA3), J116_025650 (A0A1D3DYD1)
  alpha-D-galactose 1-phosphate + UDP-alpha-D-glucose = alpha-D-glucose 1-phosphate + UDP-alpha-D-galactose [RHEA:13989]
Member: UDP-glucose 4-epimerase (EC 5.1.3.2). Genes: J116_016855 (A0A1D3DUA5), J116_019385 (A0A1D3DVF1)
  UDP-alpha-D-glucose = UDP-alpha-D-galactose [RHEA:22168]

Pathway: galactose metabolism (carbohydrate metabolism) in Streptomyces thermolilacinus SPC6.
